Glycolysis in Rhodovulum strictum

Class: Carbohydrate degradation. Proteins placed by automatic annotation (unreviewed entries).

Sub-pathway: D-glyceraldehyde 3-phosphate and glycerone phosphate from D-glucose
Step 2 of 4: glucose-6-phosphate isomerase (EC 5.3.1.9). Genes: pgi (GH815_05425, A0A844BKA6)
  alpha-D-glucose 6-phosphate = beta-D-fructose 6-phosphate [RHEA:11816]
Step 4 of 4: fructose-bisphosphate aldolase (EC 4.1.2.13). Genes: GH815_00635 (A0A844B108)
  beta-D-fructose 1,6-bisphosphate = D-glyceraldehyde 3-phosphate + dihydroxyacetone phosphate [RHEA:14729]

Sub-pathway: D-glyceraldehyde 3-phosphate from glycerone phosphate
Step 1 of 1: triose-phosphate isomerase (EC 5.3.1.1). Genes: tpiA (GH815_16690, A0A844BRQ0)
  D-glyceraldehyde 3-phosphate = dihydroxyacetone phosphate [RHEA:18585]

Sub-pathway: pyruvate from D-glyceraldehyde 3-phosphate
Step 2 of 5: phosphoglycerate kinase (EC 2.7.2.3). Genes: pgk (GH815_00640, A0A844B018), pgk (GH815_00475, A0A844B9T6)
  (2R)-3-phosphoglycerate + ATP = (2R)-3-phospho-glyceroyl phosphate + ADP [RHEA:14801]
Step 3 of 5: phosphoglycerate mutase (2,3-diphosphoglycerate-dependent) (EC 5.4.2.11); phosphoglycerate mutase (2,3-diphosphoglycerate-independent) (EC 5.4.2.12). Genes: gpmI (GH815_15475, A0A844B9X1)
  (2R)-2-phosphoglycerate = (2R)-3-phosphoglycerate [RHEA:15901]
Step 4 of 5: phosphopyruvate hydratase (EC 4.2.1.11). Genes: eno (GH815_00520, A0A844B9W4)
  (2R)-2-phosphoglycerate = phosphoenolpyruvate + H2O [RHEA:10164]
Step 5 of 5: pyruvate kinase (EC 2.7.1.40). Genes: pyk (GH815_06150, A0A844BD69)
  pyruvate + ATP = phosphoenolpyruvate + ADP + H(+) [RHEA:18157]
